A KEGG organism pathway
Organism: Bernardetia litoralis (Prokaryotes > Bacteria > Bacteroidota > Bernardetia)
The steps and any description are KEGG's general ones. This genome's genes are matched to them by orthology.

## Reactions
  5-Fluoromuconolactone => 2-Maleylacetate. 5-Fluoromuconolactone + H2O <=> 2-Maleylacetate + Hydrofluoric acid (R08120, EC 3.1.1.45). Catalysed by carboxymethylenebutenolidase: Fleli_2262.
  4-Fluoromuconolactone => 2-Maleylacetate. 4-Fluoromuconolactone + H2O <=> 2-Maleylacetate + Hydrofluoric acid (R08121, EC 3.1.1.45). Catalysed by carboxymethylenebutenolidase: Fleli_2262.

This pathway is Fluorobenzoate degradation - Bernardetia litoralis.
KEGG pathway fli00364
Class: Metabolism > Xenobiotics biodegradation and metabolism
